Isomerases: intramolecular lyases (EC 5.5) in the metabolic network bigg_iAF692 of Methanosarcina barkeri MS

- Myo Inositol 1 phosphate synthase (MI1PS): D-glucose 6-phosphate => 1D-myo-inositol 1-phosphate [cytoplasm]. Genes: Mbar_A1040. EC 5.5.1.4
